# RNA biosynthesis > DNA-dependent RNA polymerase complexes > RNA polymerase I complex > component *(NRPA9)

Organism: Solanum tuberosum
Source: MapMan bin assignment (Mercator4 v7, UniTato)

Genes assigned to this bin (1):
- Soltu.DM.04G022210

Identifier: 14.1.1.6
Parent bin: RNA biosynthesis > DNA-dependent RNA polymerase complexes > RNA polymerase I complex
